Organism: Solanum tuberosum
Source: MapMan bin assignment (Mercator4 v7, UniTato)

Genes assigned to this bin (2):
- Soltu.DM.08G023460
- Soltu.DM.01G030020

MapMan bin: 26 > 11 > 1 > 2 > 4
Identifier: 26.11.1.2.4
Parent bin: 26 > 11 > 1 > 2
